A KEGG organism pathway
Organism: Saliniradius amylolyticus (Prokaryotes > Bacteria > other Gammaproteobacteria > Saliniradius)
The steps and any description are KEGG's general ones. This genome's genes are matched to them by orthology.

Reaction sequence 1:
(1) L-Leucine <=> 4-Methyl-2-oxopentanoate. L-Leucine + 2-Oxoglutarate <=> 4-Methyl-2-oxopentanoate + L-Glutamate (R01090, EC 2.6.1.42). Catalysed by branched-chain amino acid aminotransferase: ilvE (HMF8227_02857).
(2) 4-Methyl-2-oxopentanoate + Enzyme N6-(lipoyl)lysine => [Dihydrolipoyllysine-residue (2-methylpropanoyl)transferase] S-(3-methylbutanoyl)dihydrolipoyllysine. 4-Methyl-2-oxopentanoate + Thiamin diphosphate <=> 3-Methyl-1-hydroxybutyl-ThPP + CO2 (R07601, EC 1.2.4.4). Catalysed by 2-oxoisovalerate dehydrogenase E1 component subunit alpha: HMF8227_01397; 2-oxoisovalerate dehydrogenase E1 component subunit beta: HMF8227_01398. Then: 3-Methyl-1-hydroxybutyl-ThPP + Enzyme N6-(lipoyl)lysine <=> [Dihydrolipoyllysine-residue (2-methylpropanoyl)transferase] S-(3-methylbutanoyl)dihydrolipoyllysine + Thiamin diphosphate (R07602, EC 1.2.4.4). Catalysed by 2-oxoisovalerate dehydrogenase E1 component subunit alpha: HMF8227_01397; 2-oxoisovalerate dehydrogenase E1 component subunit beta: HMF8227_01398.
(3) [Dihydrolipoyllysine-residue (2-methylpropanoyl)transferase] S-(3-methylbutanoyl)dihydrolipoyllysine => 3-Methylbutanoyl-CoA + Enzyme N6-(dihydrolipoyl)lysine. 3-Methylbutanoyl-CoA + Enzyme N6-(dihydrolipoyl)lysine <=> CoA + [Dihydrolipoyllysine-residue (2-methylpropanoyl)transferase] S-(3-methylbutanoyl)dihydrolipoyllysine (R04097, EC 2.3.1.168). Catalysed by 2-oxoisovalerate dehydrogenase E2 component (dihydrolipoyl transacylase): bkdB (HMF8227_01399).
(4) Enzyme N6-(dihydrolipoyl)lysine => Enzyme N6-(lipoyl)lysine. Enzyme N6-(dihydrolipoyl)lysine + NAD+ <=> Enzyme N6-(lipoyl)lysine + NADH + H+ (R07618, EC 1.8.1.4). Catalysed by dihydrolipoyl dehydrogenase: pdhD (HMF8227_02448).
(5) From the product of step 3: 3-Methylbutanoyl-CoA => 3-Methylcrotonyl-CoA. 3-Methylbutanoyl-CoA + FAD <=> 3-Methylcrotonyl-CoA + FADH2 (R04095, EC 1.3.8.4, 1.3.8.7). Catalysed by acyl-CoA dehydrogenase: HMF8227_01912; isovaleryl-CoA dehydrogenase: HMF8227_01313.
(6) 3-Methylcrotonyl-CoA => 3-Methylglutaconyl-CoA. ATP + 3-Methylcrotonyl-CoA + HCO3- <=> ADP + Orthophosphate + 3-Methylglutaconyl-CoA (R04138, EC 6.4.1.4). Catalysed by 3-methylcrotonyl-CoA carboxylase alpha subunit: HMF8227_01310; 3-methylcrotonyl-CoA carboxylase beta subunit: HMF8227_01312.
(7) 3-Methylglutaconyl-CoA <=> (S)-3-Hydroxy-3-methylglutaryl-CoA. (S)-3-Hydroxy-3-methylglutaryl-CoA <=> 3-Methylglutaconyl-CoA + H2O (R02085, EC 4.2.1.18). Catalysed by methylglutaconyl-CoA hydratase: liuC (HMF8227_01311).
(8) (S)-3-Hydroxy-3-methylglutaryl-CoA => Acetoacetate. (S)-3-Hydroxy-3-methylglutaryl-CoA <=> Acetyl-CoA + Acetoacetate (R01360, EC 4.1.3.4). Catalysed by hydroxymethylglutaryl-CoA lyase: hmgL (HMF8227_01309).

Further reactions:
* L-Leucine <=> 4-Methyl-2-oxopentanoate. L-Leucine + H2O + NAD+ <=> 4-Methyl-2-oxopentanoate + Ammonia + NADH + H+ (R01088, EC 1.4.1.9). Catalysed by leucine dehydrogenase: HMF8227_00852.
* 3-Methyl-2-oxobutanoic acid + Thiamin diphosphate => 2-Methyl-1-hydroxypropyl-ThPP. 3-Methyl-2-oxobutanoic acid + Thiamin diphosphate <=> 2-Methyl-1-hydroxypropyl-ThPP + CO2 (R07599, EC 1.2.4.4). Catalysed by 2-oxoisovalerate dehydrogenase E1 component subunit alpha: HMF8227_01397; 2-oxoisovalerate dehydrogenase E1 component subunit beta: HMF8227_01398.
* 2-Methyl-1-hydroxypropyl-ThPP + Enzyme N6-(lipoyl)lysine <=> [Dihydrolipoyllysine-residue (2-methylpropanoyl)transferase] S-(2-methylpropanoyl)dihydrolipoyllysine + Thiamin diphosphate (R07600, EC 1.2.4.4). Catalysed by 2-oxoisovalerate dehydrogenase E1 component subunit alpha: HMF8227_01397; 2-oxoisovalerate dehydrogenase E1 component subunit beta: HMF8227_01398.
* (S)-3-Methyl-2-oxopentanoic acid + Thiamin diphosphate => 2-Methyl-1-hydroxybutyl-ThPP. (S)-3-Methyl-2-oxopentanoic acid + Thiamin diphosphate <=> 2-Methyl-1-hydroxybutyl-ThPP + CO2 (R07603, EC 1.2.4.4). Catalysed by 2-oxoisovalerate dehydrogenase E1 component subunit alpha: HMF8227_01397; 2-oxoisovalerate dehydrogenase E1 component subunit beta: HMF8227_01398.
* Enzyme N6-(lipoyl)lysine + 2-Methyl-1-hydroxybutyl-ThPP => [Dihydrolipoyllysine-residue (2-methylpropanoyl)transferase] S-(2-methylbutanoyl)dihydrolipoyllysine + Thiamin diphosphate. 2-Methyl-1-hydroxybutyl-ThPP + Enzyme N6-(lipoyl)lysine <=> [Dihydrolipoyllysine-residue (2-methylpropanoyl)transferase] S-(2-methylbutanoyl)dihydrolipoyllysine + Thiamin diphosphate (R07604, EC 1.2.4.4). Catalysed by 2-oxoisovalerate dehydrogenase E1 component subunit alpha: HMF8227_01397; 2-oxoisovalerate dehydrogenase E1 component subunit beta: HMF8227_01398.
* [Dihydrolipoyllysine-residue (2-methylpropanoyl)transferase] S-(2-methylbutanoyl)dihydrolipoyllysine => (S)-2-Methylbutanoyl-CoA + Enzyme N6-(dihydrolipoyl)lysine. (S)-2-Methylbutanoyl-CoA + Enzyme N6-(dihydrolipoyl)lysine <=> CoA + [Dihydrolipoyllysine-residue (2-methylpropanoyl)transferase] S-(2-methylbutanoyl)dihydrolipoyllysine (R03174, EC 2.3.1.168). Catalysed by 2-oxoisovalerate dehydrogenase E2 component (dihydrolipoyl transacylase): bkdB.
* (S)-2-Methylbutanoyl-CoA => 2-Methylbut-2-enoyl-CoA. (S)-2-Methylbutanoyl-CoA + Acceptor <=> 2-Methylbut-2-enoyl-CoA + Reduced acceptor (R03172, EC 1.3.8.7). Catalysed by acyl-CoA dehydrogenase: HMF8227_01912.
* 2-Methylbut-2-enoyl-CoA => (2S,3S)-3-Hydroxy-2-methylbutanoyl-CoA. (2S,3S)-3-Hydroxy-2-methylbutanoyl-CoA <=> 2-Methylbut-2-enoyl-CoA + H2O (R04204, EC 4.2.1.17). Catalysed by 3-hydroxyacyl-CoA dehydrogenase / enoyl-CoA hydratase / 3-hydroxybutyryl-CoA epimerase: fadJ (HMF8227_01905); 3-hydroxyacyl-CoA dehydrogenase / enoyl-CoA hydratase / 3-hydroxybutyryl-CoA epimerase / enoyl-CoA isomerase: fadB (HMF8227_02840).
* (2S,3S)-3-Hydroxy-2-methylbutanoyl-CoA <=> 2-Methylacetoacetyl-CoA. (2S,3S)-3-Hydroxy-2-methylbutanoyl-CoA + NAD+ <=> 2-Methylacetoacetyl-CoA + NADH + H+ (R04203, EC 1.1.1.35). Catalysed by 3-hydroxyacyl-CoA dehydrogenase / enoyl-CoA hydratase / 3-hydroxybutyryl-CoA epimerase: fadJ; 3-hydroxyacyl-CoA dehydrogenase / enoyl-CoA hydratase / 3-hydroxybutyryl-CoA epimerase / enoyl-CoA isomerase: fadB.
* 2-Methylacetoacetyl-CoA => Propanoyl-CoA + Acetyl-CoA. Propanoyl-CoA + Acetyl-CoA <=> CoA + 2-Methylacetoacetyl-CoA (R00927, EC 2.3.1.16). Catalysed by acetyl-CoA acyltransferase: fadA (HMF8227_01906), HMF8227_02839.
* Acetyl-CoA <=> Acetoacetyl-CoA. 2 Acetyl-CoA <=> CoA + Acetoacetyl-CoA (R00238, EC 2.3.1.16, 2.3.1.9). Catalysed by acetyl-CoA C-acetyltransferase: atoB (HMF8227_00690), HMF8227_01315; acetyl-CoA acyltransferase: fadA, HMF8227_02839.
* [Dihydrolipoyllysine-residue (2-methylpropanoyl)transferase] S-(2-methylpropanoyl)dihydrolipoyllysine => 2-Methylpropanoyl-CoA + Enzyme N6-(dihydrolipoyl)lysine. 2-Methylpropanoyl-CoA + Enzyme N6-(dihydrolipoyl)lysine <=> CoA + [Dihydrolipoyllysine-residue (2-methylpropanoyl)transferase] S-(2-methylpropanoyl)dihydrolipoyllysine (R02662, EC 2.3.1.168). Catalysed by 2-oxoisovalerate dehydrogenase E2 component (dihydrolipoyl transacylase): bkdB.
* 2-Methylpropanoyl-CoA => 2-Methylprop-2-enoyl-CoA. 2-Methylpropanoyl-CoA + Acceptor <=> 2-Methylprop-2-enoyl-CoA + Reduced acceptor (R02661, EC 1.3.8.7). Catalysed by acyl-CoA dehydrogenase: HMF8227_01912.
* 2-Methylprop-2-enoyl-CoA => (S)-3-Hydroxyisobutyryl-CoA. 2-Methylprop-2-enoyl-CoA + H2O <=> (S)-3-Hydroxyisobutyryl-CoA (R04224, EC 4.2.1.17). Catalysed by 3-hydroxyacyl-CoA dehydrogenase / enoyl-CoA hydratase / 3-hydroxybutyryl-CoA epimerase: fadJ; 3-hydroxyacyl-CoA dehydrogenase / enoyl-CoA hydratase / 3-hydroxybutyryl-CoA epimerase / enoyl-CoA isomerase: fadB.
* (S)-3-Hydroxyisobutyrate <=> (S)-Methylmalonate semialdehyde. (S)-3-Hydroxyisobutyrate + NAD+ <=> (S)-Methylmalonate semialdehyde + NADH + H+ (R05066, EC 1.1.1.31). Catalysed by 3-hydroxyisobutyrate dehydrogenase: HMF8227_01599.
* (S)-Methylmalonate semialdehyde => Methylmalonate. (S)-Methylmalonate semialdehyde + NAD+ + H2O <=> Methylmalonate + NADH + H+ (R03869, EC 1.2.1.3). Catalysed by aldehyde dehydrogenase (NAD+): HMF8227_00223, HMF8227_02833.
* 3-Methylcrotonyl-CoA <=> 3-Hydroxyisovaleryl-CoA. 3-Hydroxyisovaleryl-CoA <=> 3-Methylcrotonyl-CoA + H2O (R04137, EC 4.2.1.17). Catalysed by 3-hydroxyacyl-CoA dehydrogenase / enoyl-CoA hydratase / 3-hydroxybutyryl-CoA epimerase: fadJ; 3-hydroxyacyl-CoA dehydrogenase / enoyl-CoA hydratase / 3-hydroxybutyryl-CoA epimerase / enoyl-CoA isomerase: fadB.
* Acetoacetate <=> Acetoacetyl-CoA. Succinyl-CoA + Acetoacetate <=> Succinate + Acetoacetyl-CoA (R00410, EC 2.8.3.5). Catalysed by 3-oxoacid CoA-transferase subunit A: scoA (HMF8227_01792); 3-oxoacid CoA-transferase subunit B: scoB (HMF8227_01793).
* L-Valine <=> 3-Methyl-2-oxobutanoic acid. L-Valine + 2-Oxoglutarate <=> 3-Methyl-2-oxobutanoic acid + L-Glutamate (R01214, EC 2.6.1.42). Catalysed by branched-chain amino acid aminotransferase: ilvE.
* L-Valine <=> 3-Methyl-2-oxobutanoic acid. L-Valine + H2O + NAD+ <=> 3-Methyl-2-oxobutanoic acid + Ammonia + NADH + H+ (R01434, EC 1.4.1.9). Catalysed by leucine dehydrogenase: HMF8227_00852.
* 2-Methyl-3-oxopropanoate => Propanoyl-CoA. 2-Methyl-3-oxopropanoate + CoA + NAD+ <=> Propanoyl-CoA + CO2 + NADH + H+ (R00922, EC 1.2.1.27). Catalysed by malonate-semialdehyde dehydrogenase (acetylating) / methylmalonate-semialdehyde dehydrogenase: xylC (HMF8227_01602).
* L-Isoleucine <=> (S)-3-Methyl-2-oxopentanoic acid. L-Isoleucine + 2-Oxoglutarate <=> (S)-3-Methyl-2-oxopentanoic acid + L-Glutamate (R02199, EC 2.6.1.42). Catalysed by branched-chain amino acid aminotransferase: ilvE.
* L-3-Aminoisobutanoate <=> (S)-Methylmalonate semialdehyde. L-3-Aminoisobutanoate + 2-Oxoglutarate <=> (S)-Methylmalonate semialdehyde + L-Glutamate (R04188, EC 2.6.1.22). Catalysed by 4-aminobutyrate aminotransferase / (S)-3-amino-2-methylpropionate transaminase / 5-aminovalerate transaminase: gabT (HMF8227_00239).

This pathway is Valine, leucine and isoleucine degradation - Saliniradius amylolyticus.
KEGG pathway salh00280
Class: Metabolism > Amino acid metabolism

Modules complete in this genome:
* Leucine degradation, leucine => acetoacetate + acetyl-CoA (M00036)
